A KEGG organism pathway
Organism: Mirounga angustirostris (Northern elephant seal) (Eukaryotes > Animals > Mammals > Carnivora)
Projected from a reference pathway through KEGG orthologs, so not all of it need apply to this organism.
Only part of this genome's gene assignments is listed here.

## Interactions and regulation (reference wiring, genes placed by orthology)
* Key: -> activation, -| inhibition, => induced expression, =| repressed expression, --- binding, -+- dissociation, ..> indirect effect, -/- lost interaction, ... state change.
* UBA1/UBA7 --- UBB group (UBB, UBC, 123854674 [RP-L40e], 123841834 [RP-S27Ae], 123841159 [UBB_C])
* PRKN -/- UBE2L6/123840682 [UBE2L3]; the complex of PSMA6 group (PSMA6, PSMA2, PSMA4, PSMA7, PSMA8, PSMA5, PSMA3, PSMB6, PSMB3, PSMB2, PSMB5, PSMB1, PSMB4, 123854200 [PSMA6], 123835468 [PSMA2], 123862998 [PSMA4], 123840776 [PSMA1], 123848969 [PSMA1]) + PSMC2 group (PSMC2, PSMC6, PSMC3, PSMD2, PSMD1, PSMD3, PSMD12, PSMD11, PSMD6, PSMD7, PSMD13, PSMD4, PSMD14, PSMD8, ADRM1, SEM1, 123834690 [PSMC2], 123858208 [PSMC6], 123858332 [PSMD4], 123836445 [SHFM1]); SNCA/123853466 [SNCA]; GPR37; SEPTIN5; SNCAIP
* UBE2L6/123840682 [UBE2L3] --- UBB group
* UBB group --- UBB group
* SNCA/123853466 [SNCA] -| the complex of PSMA6 group + PSMC2 group
* SNCA/123853466 [SNCA] -| HSPA5
* HSPA5 -| ATF6; ERN1; EIF2AK3
* EIF2AK3 -> EIF2S1
* EIF2S1 -> ATF4
* ERN1 -> XBP1
* Adenosine -> ADORA2A
* ADORA2A -> GNAL
* GNAL -> ADCY5
* ADCY5 -> 3',5'-Cyclic AMP
* 3',5'-Cyclic AMP -> PRKACA/PRKACB
* Calcium cation -> CALM2 group (CALM2, CALML6, CALM1, 123837233 [CALM], 123839133 [CALM], 123854100 [CALM])
* CALM2 group -> CAMK2B group (CAMK2B, CAMK2G, CAMK2D, CAMK2A)
* CAMK2B group -> MAPT (phosphorylation)
* PRKN -> PLCG1
* PLCG1 -> D-myo-Inositol 1,4,5-trisphosphate; Diacylglycerol
* D-myo-Inositol 1,4,5-trisphosphate -> ITPR1/ITPR2
* ITPR1/ITPR2 -> Calcium cation
* PRKN -/- MAOB/123845764 [MAO]
* SNCA/123853466 [SNCA] -/- TH
* Dopamine -/- DRD2; DRD1
* DRD2 -/- GNAI2/GNAI1/GNAI3
* GNAI2/GNAI1/GNAI3 -/- ADCY5
* DRD1 -/- GNAL
* GNAL -/- ADCY5
* ADCY5 -/- 3',5'-Cyclic AMP
* 3',5'-Cyclic AMP -/- PRKACA/PRKACB
* SNCA/123853466 [SNCA] -| SLC18A2/SLC18A1
* Rotenone -| NDUFV1 group (NDUFV1, NDUFV2, NDUFV3, NDUFA2, NDUFA5, NDUFA8, NDUFA9, NDUFA10, NDUFAB1, NDUFA12, NDUFA13, NDUFB2, NDUFB3, NDUFB5, NDUFB8, NDUFB9, NDUFB10, NDUFB11, NDUFS1, NDUFS2, NDUFS3, NDUFS6, NDUFS8, NDUFC1, NDUFC2, 123836687 [NDUFA5], 123852641 [NDUFA8], 123846678 [NDUFC1])
* Manganese -| SDHB group (SDHB, SDHC, SDHD, 123834777 [SDHC])
* 1-Methyl-4-phenylpyridinium -| NDUFV1 group
* PINK1 -| NDUFV1 group
* SNCA/123853466 [SNCA] -| NDUFV1 group
* Calcium cation -> SLC25A31 group (SLC25A31, SLC25A4, SLC25A6, SLC25A5, VDAC2, VDAC3, 123838503 [SLC25A4S], 123838555 [VDAC3])
* SLC25A31 group -> 123860422 [CYC]
* 123860422 [CYC] -> CASP9
* CASP9 -> CASP3
* PINK1 -/- HTRA2
* HTRA2 -| 123860422 [CYC]
* APAF1 -> CASP9
* Maneb -| 123858639 [CYC1] group (123858639 [CYC1], 123833831 [QCR1], 123844532 [QCR2], 123859648 [QCR6], 123856313 [QCR8], 123852932 [QCR9], 123834303 [QCR10])
* PINK1 -/- PRKN
* PRKN -/- MFN1/MFN2
* PARK7 -/- BCL2L1
* BCL2L1 -/- BAX
* BAX -> 123860422 [CYC]
* PRKN -/- BAX
* SNCA/123853466 [SNCA] -| KIF5A group (KIF5A, KIF5C, KIF5B, KLC4, KLC3, KLC2, KLC1)
* 123838838 [TUBA] group (123838838 [TUBA], 123842630 [TUBA], 123846013 [TUBA], 135364433 [TUBA]) --- TUBB4A group (TUBB4A, TUBB2B, TUBB, TUBB2A, TUBB4B, TUBB1, TUBB6, 123855970 [TUBB])
* DAXX -/- PARK7; TP53
* PARK7 -/- the complex of DAXX + MAP3K5; NFE2L2; TP53
* TP53 => DUSP1
* the complex of DAXX + MAP3K5 -> MAPK8/MAPK10/MAPK9

## Genes
* SDHB (123860026): succinate dehydrogenase (ubiquinone) iron-sulfur subunit [K00235; EC 1.3.5.1]
* 123834777: succinate dehydrogenase (ubiquinone) cytochrome b560 subunit [K00236]
* SDHC (123845881): succinate dehydrogenase (ubiquinone) cytochrome b560 subunit [K00236]
* SDHD (123857810): succinate dehydrogenase (ubiquinone) membrane anchor subunit [K00237]
* 123845764: monoamine oxidase [K00274; EC 1.4.3.4]
* MAOB (123845772): monoamine oxidase [K00274; EC 1.4.3.4]
* 123858639: ubiquinol-cytochrome c reductase cytochrome c1 subunit [K00413]
* 123833831: ubiquinol-cytochrome c reductase core subunit 1 [K00414]
* 123844532: ubiquinol-cytochrome c reductase core subunit 2 [K00415]
* 123859648: ubiquinol-cytochrome c reductase subunit 6 [K00416]
* 123856313: ubiquinol-cytochrome c reductase subunit 8 [K00418]
* 123852932: ubiquinol-cytochrome c reductase subunit 9 [K00419]
* 123834303: ubiquinol-cytochrome c reductase subunit 10 [K00420]
* TH (123856330): tyrosine 3-monooxygenase [K00501; EC 1.14.16.2]
* PLCG1 (123851785): phosphatidylinositol phospholipase C, gamma-1 [K01116; EC 3.1.4.11]
* APAF1 (123843398): apoptotic protease-activating factor [K02084]
* ATP5PB (123859268): F-type H+-transporting ATPase subunit b [K02127]
* 123839539: F-type H+-transporting ATPase subunit alpha [K02132]
* 123839593: F-type H+-transporting ATPase subunit alpha [K02132]
* ATP5F1A (123852626): F-type H+-transporting ATPase subunit alpha [K02132]
* ATP5F1B (123843617): F-type H+-transporting ATPase subunit beta [K02133; EC 7.1.2.2]
* ATP5F1D (123834322): F-type H+-transporting ATPase subunit delta [K02134]
* 123845307: F-type H+-transporting ATPase subunit epsilon [K02135]
* 123845961: F-type H+-transporting ATPase subunit epsilon [K02135]
* ATP5F1E (123851936): F-type H+-transporting ATPase subunit epsilon [K02135]
* ATP5F1C (123844243): F-type H+-transporting ATPase subunit gamma [K02136]
* 123851190: F-type H+-transporting ATPase subunit gamma [K02136]
* 123844714: ATP synthase subunit d, mitochondrial-like [K02138]
* 123849323: ATP synthase subunit d, mitochondrial-like [K02138]
* 135362551: ATP synthase subunit d, mitochondrial-like [K02138]
* 135362910: ATP synthase subunit d, mitochondrial-like [K02138]
* BAX (123855844): apoptosis regulator BAX [K02159]
* 123837233: calmodulin-like [K02183]
* 123839133: calmodulin-A-like [K02183]
* CALM2 (123851339): calmodulin-2 isoform X2 [K02183]
* 123854100: calmodulin-1-like [K02183]
* CALML6 (123860466): calmodulin-like protein 6 [K02183]
* CALM1 (123861860): calmodulin-1 [K02183]
* CASP3 (123847841): caspase 3 [K02187; EC 3.4.22.56]
* 123861005: cytochrome c oxidase subunit 5a [K02264]
* 123834381: cytochrome c oxidase subunit 6C-like [K02268]
* COX7A2L (123850738): cytochrome c oxidase subunit 7A-related protein, mitochondrial [K02270]
* 123847346: cytochrome c oxidase subunit 7C, mitochondrial-like [K02272]
* 123849774: cytochrome c oxidase subunit 7C, mitochondrial-like [K02272]
* DAXX (123837633): death-associated protein 6 [K02308]
* 123840776: proteasome subunit alpha type-1-like [K02725; EC 3.4.25.1]
* 123848969: proteasome subunit alpha type-1-like [K02725; EC 3.4.25.1]
* 123835468: 20S proteasome subunit alpha 2 [K02726; EC 3.4.25.1]
* PSMA2 (123835728): 20S proteasome subunit alpha 2 [K02726; EC 3.4.25.1]
* PSMA3 (123861638): 20S proteasome subunit alpha 7 [K02727; EC 3.4.25.1]
* PSMA4 (123860806): 20S proteasome subunit alpha 3 [K02728; EC 3.4.25.1]
* 123862998: 20S proteasome subunit alpha 3 [K02728; EC 3.4.25.1]
* PSMA5 (123859296): 20S proteasome subunit alpha 5 [K02729; EC 3.4.25.1]
* 123854200: 20S proteasome subunit alpha 1 [K02730; EC 3.4.25.1]
* PSMA6 (123861525): 20S proteasome subunit alpha 1 [K02730; EC 3.4.25.1]
* PSMA7 (123851946): 20S proteasome subunit alpha 4 [K02731; EC 3.4.25.1]
* PSMA8 (123852683): 20S proteasome subunit alpha 4 [K02731; EC 3.4.25.1]
* PSMB1 (123836846): 20S proteasome subunit beta 6 [K02732; EC 3.4.25.1]
* PSMB2 (123859804): 20S proteasome subunit beta 4 [K02734; EC 3.4.25.1]
* PSMB3 (123854056): 20S proteasome subunit beta 3 [K02735; EC 3.4.25.1]
* PSMB4 (123859112): 20S proteasome subunit beta 7 [K02736; EC 3.4.25.1]
* PSMB5 (123861438): 20S proteasome subunit beta 5 [K02737; EC 3.4.25.1]
* PSMB6 (123854621): 20S proteasome subunit beta 1 [K02738; EC 3.4.25.1]
* 123854674: ubiquitin-ribosomal protein eL40 fusion protein-like [K02927]
* 123841834: LOW QUALITY PROTEIN: ubiquitin-ribosomal protein eS31 fusion protein-like [K02977]
* PSMD2 (123863559): 26S proteasome regulatory subunit N1 [K03028]
* 123858332: 26S proteasome regulatory subunit N10 [K03029]
* PSMD4 (123859119): 26S proteasome regulatory subunit N10 [K03029]
* PSMD14 (123839364): 26S proteasome regulatory subunit N11 [K03030]
* PSMD8 (123855623): 26S proteasome regulatory subunit N12 [K03031]
* PSMD1 (123838750): 26S proteasome regulatory subunit N2 [K03032]
* PSMD3 (123854031): 26S proteasome regulatory subunit N3 [K03033]
* PSMD12 (123859062): 26S proteasome regulatory subunit N5 [K03035]
* PSMD11 (123854273): 26S proteasome regulatory subunit N6 [K03036]
* PSMD6 (123833661): 26S proteasome regulatory subunit N7 [K03037]
* PSMD7 (123840360): 26S proteasome regulatory subunit N8 [K03038]
* PSMD13 (123856799): 26S proteasome regulatory subunit N9 [K03039]
* 123834690: LOW QUALITY PROTEIN: 26S proteasome regulatory subunit 7-like [K03061]
* PSMC2 (123835659): 26S proteasome regulatory subunit 7 [K03061]
* 123858208: 26S proteasome regulatory subunit T4 [K03064]
* PSMC6 (123861597): 26S proteasome regulatory subunit T4 [K03064]
* PSMC3 (123857165): 26S proteasome regulatory subunit T5 [K03065]
* UBA1 (123845913): ubiquitin-activating enzyme E1 [K03178; EC 6.2.1.45]
* EIF2S1 (123861707): translation initiation factor 2 subunit 1 [K03237]
* NDUFS1 (123838921): NADH dehydrogenase (ubiquinone) Fe-S protein 1 [K03934; EC 7.1.1.2]
* NDUFS2 (123845876): NADH dehydrogenase (ubiquinone) Fe-S protein 2 [K03935; EC 7.1.1.2]
* NDUFS3 (123857161): NADH dehydrogenase (ubiquinone) Fe-S protein 3 [K03936; EC 7.1.1.2]
* NDUFS6 (123834788): NADH dehydrogenase (ubiquinone) Fe-S protein 6 [K03939]
* NDUFS8 (123856879): NADH dehydrogenase (ubiquinone) Fe-S protein 8 [K03941; EC 7.1.1.2]
* NDUFV1 (123856883): NADH dehydrogenase (ubiquinone) flavoprotein 1 [K03942; EC 7.1.1.2]
* NDUFV2 (123852755): NADH dehydrogenase (ubiquinone) flavoprotein 2 [K03943; EC 7.1.1.2]
* NDUFV3 (123863159): NADH dehydrogenase (ubiquinone) flavoprotein 3 [K03944]
* NDUFA2 (123857245): NADH dehydrogenase (ubiquinone) 1 alpha subcomplex subunit 2 [K03946]
* NDUFA5 (123835342): NADH dehydrogenase (ubiquinone) 1 alpha subcomplex subunit 5 [K03949]
* 123836687: NADH dehydrogenase (ubiquinone) 1 alpha subcomplex subunit 5 [K03949]
* NDUFA8 (123849969): NADH dehydrogenase [ubiquinone] 1 alpha subcomplex subunit 8 isoform X1 [K03952]
* 123852641: NADH dehydrogenase [ubiquinone] 1 alpha subcomplex subunit 8-like [K03952]
* NDUFA9 (123844049): NADH dehydrogenase (ubiquinone) 1 alpha subcomplex subunit 9 [K03953]
* NDUFA10 (123838659): NADH dehydrogenase (ubiquinone) 1 alpha subcomplex subunit 10 [K03954]
* NDUFAB1 (123844555): NADH dehydrogenase (ubiquinone) 1 alpha/beta subcomplex 1, acyl-carrier protein [K03955]
* NDUFB2 (123835241): NADH dehydrogenase (ubiquinone) 1 beta subcomplex subunit 2 [K03958]
* NDUFB3 (123838960): NADH dehydrogenase (ubiquinone) 1 beta subcomplex subunit 3 [K03959]
* NDUFB5 (123863599): NADH dehydrogenase (ubiquinone) 1 beta subcomplex subunit 5 [K03961]
* NDUFB8 (123846768): NADH dehydrogenase (ubiquinone) 1 beta subcomplex subunit 8 [K03964]
* NDUFB9 (123858735): NADH dehydrogenase (ubiquinone) 1 beta subcomplex subunit 9 [K03965]
* NDUFB10 (123844353): NADH dehydrogenase (ubiquinone) 1 beta subcomplex subunit 10 [K03966]
* 123846678: NADH dehydrogenase (ubiquinone) 1 subunit C1 [K03967]
* NDUFC1 (123848234): NADH dehydrogenase (ubiquinone) 1 subunit C1 [K03967]
* NDUFC2 (123857557): NADH dehydrogenase (ubiquinone) 1 subunit C2 [K03968]
* DRD1 (123852913): dopamine receptor D1 [K04144]
* DRD2 (123856781): dopamine receptor D2 [K04145]
* GPR37 (123841307): prosaposin receptor [K04243]
* ADORA2A (123852873): adenosine receptor A2a [K04266]
* PRKACA (123834019): protein kinase A [K04345; EC 2.7.11.11]
* PRKACB (123859456): protein kinase A [K04345; EC 2.7.11.11]
* ATF4 (123843233): cyclic AMP-dependent transcription factor ATF-4 [K04374]
* MAPT (123853899): microtubule-associated protein tau [K04380]
* CASP9 (123860046): caspase 9 [K04399; EC 3.4.22.62]
* MAP3K5 (123836649): mitogen-activated protein kinase kinase kinase 5 [K04426; EC 2.7.11.25]
* MAPK8 (123846619): mitogen-activated protein kinase 8/9/10 (c-Jun N-terminal kinase) [K04440; EC 2.7.11.24]
* MAPK10 (123848431): mitogen-activated protein kinase 8/9/10 (c-Jun N-terminal kinase) [K04440; EC 2.7.11.24]
* MAPK9 (123855200): mitogen-activated protein kinase 8/9/10 (c-Jun N-terminal kinase) [K04440; EC 2.7.11.24]
* TP53 (123854560): tumor protein p53 [K04451]
* CAMK2B (123835770): calcium/calmodulin-dependent protein kinase (CaM kinase) II [K04515; EC 2.7.11.17]
* CAMK2G (123846557): calcium/calmodulin-dependent protein kinase (CaM kinase) II [K04515; EC 2.7.11.17]
* CAMK2D (123848304): calcium/calmodulin-dependent protein kinase (CaM kinase) II [K04515; EC 2.7.11.17]
* CAMK2A (123863362): calcium/calmodulin-dependent protein kinase (CaM kinase) II [K04515; EC 2.7.11.17]
* SNCA (123848394): alpha-synuclein [K04528]
* 123853466: alpha-synuclein [K04528]
* 123840682: ubiquitin-conjugating enzyme E2 L3-like [K04552; EC 2.3.2.23]
* UBE2L6 (123857134): ubiquitin/ISG15-conjugating enzyme E2 L6 [K04553; EC 2.3.2.23]
* UBE2J2 (123860188): ubiquitin-conjugating enzyme E2 J2 [K04554; EC 2.3.2.23]
* PRKN (123836806): parkin [K04556; EC 2.3.2.31]
* SEPTIN5 (123852804): septin 5 [K04557]
* SNCAIP (123855688): synphilin-1 [K04558]
* SOD1 (123863234): superoxide dismutase, Cu-Zn family [K04565; EC 1.15.1.1]
* BCL2L1 (123851657): Bcl-2-like 1 (apoptosis regulator Bcl-X) [K04570]
* GNAI2 (123833777): guanine nucleotide-binding protein G(i) subunit alpha [K04630]
* GNAI1 (123835637): guanine nucleotide-binding protein G(i) subunit alpha [K04630]
* GNAI3 (123859290): guanine nucleotide-binding protein G(i) subunit alpha [K04630]
* GNAL (123852787): guanine nucleotide-binding protein G(olf) subunit alpha [K04633]
* ITPR1 (123833609): inositol 1,4,5-triphosphate receptor type 1 [K04958]
* ITPR2 (123839778): inositol 1,4,5-triphosphate receptor type 2 [K04959]
* RYR3 (123861375): ryanodine receptor 3 [K04963]
* SLC6A3 (123853692): solute carrier family 6 (neurotransmitter transporter, dopamine) member 3 [K05036]
* 123837126: ubiquitin carboxyl-terminal hydrolase L1 [K05611; EC 3.4.19.12]
* UCHL1 (123848615): ubiquitin carboxyl-terminal hydrolase L1 [K05611; EC 3.4.19.12]
* NFE2L2 (123839082): nuclear factor erythroid 2-related factor 2 [K05638]
* PARK7 (123860112): protein DJ-1 [K05687; EC 3.5.1.124]
* PINK1 (123860003): PTEN induced putative kinase 1 [K05688; EC 2.7.11.1]
* 123838503: solute carrier family 25 (mitochondrial adenine nucleotide translocator), member 4/5/6/31 [K05863]
* SLC25A31 (123841183): solute carrier family 25 (mitochondrial adenine nucleotide translocator), member 4/5/6/31 [K05863]
* SLC25A4 (123841537): solute carrier family 25 (mitochondrial adenine nucleotide translocator), member 4/5/6/31 [K05863]
* SLC25A6 (123843973): solute carrier family 25 (mitochondrial adenine nucleotide translocator), member 4/5/6/31 [K05863]
* SLC25A5 (123849080): solute carrier family 25 (mitochondrial adenine nucleotide translocator), member 4/5/6/31 [K05863]
* MFN2 (123860065): mitofusin 2 [K06030; EC 3.6.5.-]
* ADRM1 (123851952): 26S proteasome regulatory subunit N13 [K06691]
* 123838838: tubulin alpha-4A chain [K07374]
* 123842630: tubulin alpha-1B chain [K07374]
* 123846013: tubulin alpha-8 chain isoform X1 [K07374]
* 135364433: tubulin alpha-1A chain [K07374]
* TUBB4A (123834177): tubulin beta [K07375]
* TUBB2B (123837235): tubulin beta [K07375]
* TUBB (123837541): tubulin beta [K07375]
* TUBB2A (123842677): tubulin beta [K07375]
* TUBB4B (123850182): tubulin beta [K07375]
* TUBB1 (123851935): tubulin beta [K07375]
* TUBB6 (123852780): tubulin beta [K07375]
* 123855970: tubulin beta [K07375]
* ADCY5 (123863452): adenylate cyclase 5 [K08045; EC 4.6.1.1]
* SLC18A2 (123846889): MFS transporter, DHA1 family, solute carrier family 18 (vesicular amine transporter), member A1/2 [K08155]
* SLC18A1 (123847426): MFS transporter, DHA1 family, solute carrier family 18 (vesicular amine transporter), member A1/2 [K08155]
* HTRA2 (123851142): HtrA serine peptidase 2 [K08669; EC 3.4.21.108]
* 123860422: cytochrome c-like [K08738]
* UBB (123840919): ubiquitin B/C [K08770]
* 123841159: ubiquitin B/C [K08770]
* UBC (123852459): ubiquitin B/C [K08770]
* LRRK2 (123839712): leucine-rich repeat kinase 2 [K08844; EC 2.7.11.1]
* ERN1 (123853873): serine/threonine-protein kinase/endoribonuclease IRE1 [K08852; EC 2.7.11.1, 3.1.26.-]
* EIF2AK3 (123851078): eukaryotic translation initiation factor 2-alpha kinase 3 [K08860; EC 2.7.11.1]
* XBP1 (123852947): X box-binding protein 1 [K09027]
* ATF6 (123845887): cyclic AMP-dependent transcription factor ATF-6 alpha [K09054]
* HSPA5 (123850001): endoplasmic reticulum chaperone BiP [K09490; EC 5.6.1.10]
* KIF5A (123839369): kinesin family member 5 (plus-end-directed kinesin ATPase) [K10396; EC 5.6.1.3]
* KIF5C (123839420): kinesin family member 5 (plus-end-directed kinesin ATPase) [K10396; EC 5.6.1.3]
* KIF5B (123844146): kinesin family member 5 (plus-end-directed kinesin ATPase) [K10396; EC 5.6.1.3]
* KLC4 (123840277): kinesin light chain [K10407]
* KLC3 (123855762): kinesin light chain [K10407]
* KLC2 (123856928): kinesin light chain [K10407]
* KLC1 (123861953): kinesin light chain [K10407]
* UBE2G1 (123854657): ubiquitin-conjugating enzyme E2 G1 [K10575; EC 2.3.2.23]
* UBA7 (123833786): ubiquitin-activating enzyme E1-like [K10698; EC 6.2.1.45]
* SEM1 (123835545): 26 proteasome complex subunit DSS1 [K10881]
* 123836445: 26 proteasome complex subunit DSS1 [K10881]
* NDUFB11 (123845904): NADH dehydrogenase (ubiquinone) 1 beta subcomplex subunit 11 [K11351]
* NDUFA12 (123843424): NADH dehydrogenase (ubiquinone) 1 alpha subcomplex subunit 12 [K11352]
* NDUFA13 (123833894): NADH dehydrogenase (ubiquinone) 1 alpha subcomplex subunit 13 [K11353]
* SLC39A3 (123834278): solute carrier family 39 (zinc transporter), member 1/2/3 [K14709]
* SLC39A1 (123845723): solute carrier family 39 (zinc transporter), member 1/2/3 [K14709]
* SLC39A2 (123862380): solute carrier family 39 (zinc transporter), member 1/2/3 [K14709]
* SLC39A4 (123858628): solute carrier family 39 (zinc transporter), member 4 [K14710]
* SLC39A5 (123843634): solute carrier family 39 (zinc transporter), member 5 [K14711]
* SLC39A6 (123852644): solute carrier family 39 (zinc transporter), member 6 [K14712]
* SLC39A7 (123837620): solute carrier family 39 (zinc transporter), member 7 [K14713]
* SLC39A8 (123848358): solute carrier family 39 (zinc transporter), member 8 [K14714]
* SLC39A9 (123861727): solute carrier family 39 (zinc transporter), member 9 [K14715]
* SLC39A10 (123838996): solute carrier family 39 (zinc transporter), member 10 [K14716]
* VDAC2 (123846572): voltage-dependent anion channel protein 2 [K15040]
* 123838555: voltage-dependent anion channel protein 3 [K15041]
* VDAC3 (123847984): voltage-dependent anion channel protein 3 [K15041]
* MCU (123846535): calcium uniporter protein, mitochondrial [K20858]
* DUSP1 (123861779): dual specificity protein phosphatase 1 [K21278; EC 3.1.3.16, 3.1.3.48]
* MFN1 (123863605): mitofusin 1 [K21356; EC 3.6.5.-]

Name of this pathway: Parkinson disease - Mirounga angustirostris (Northern elephant seal)
KEGG pathway mano05012
Class: Human Diseases > Neurodegenerative disease
